Organism: Cerasicoccus arenae. Proteins placed by automatic annotation (unreviewed entries).

Sub-pathway: GMP from XMP (L-Gln route)
Step 1 of 1: GMP synthase (glutamine-hydrolyzing) (EC 6.3.5.2). Genes: guaA (GCM10007047_27780, A0A8J3DK39)
  XMP + L-glutamine + ATP + H2O = GMP + L-glutamate + AMP + diphosphate + 2 H(+) [RHEA:11680]

Pathway: GMP biosynthesis (purine metabolism) in Cerasicoccus arenae.
